Glycolysis in Terrihabitans soli IZ6

Genome GCF_014191545.1 (Alphaproteobacteria); 10 of 18 orthologous groups present.

- Glk, Glucokinase (COG0837; EC 2.7.1.2): IZ6_RS00485 (WP_222876081.1, 316 aa)
- Pgi, Glucose-6-phosphate isomerase (COG0166; EC 5.3.1.9): IZ6_RS12035 (WP_225873903.1, 443 aa)
- RbsK, 6-phosphofructokinase, ribokinase family (COG0524; EC 2.7.1.11): IZ6_RS00175 (WP_222876029.1, 333 aa), IZ6_RS08105 (WP_222877474.1, 301 aa)
- Fba, Fructose bisphosphate aldolase, class II (COG0191; EC 4.1.2.13): IZ6_RS03020 (WP_222876540.1, 361 aa)
- TpiA, Triosephosphate isomerase (COG0149; EC 5.3.1.1): IZ6_RS08955 (WP_222874728.1, 249 aa)
- GapA, Glyceraldehyde-3-phosphate dehydrogenase (COG0057; EC 1.2.1.12): IZ6_RS03030 (WP_222876542.1, 336 aa)
- Pgk, 3-phosphoglycerate kinase (COG0126; EC 2.7.2.3): IZ6_RS03025 (WP_222876541.1, 398 aa)
- GpmA, Phosphoglycerate mutase, BPG-dependent (COG0588; EC 5.4.2.11): IZ6_RS15700 (WP_222875963.1, 204 aa)
- Eno, Enolase (COG0148; EC 4.2.1.11): IZ6_RS08920 (WP_222874721.1, 427 aa)
- PykF, Pyruvate kinase (COG0469; EC 2.7.1.40): IZ6_RS01340 (WP_222876237.1, 472 aa)
Not found in this genome: Hxk (COG5026), OxdD (COG2140), PfkA (COG0205), Pfk2 (COG4809), Fba1 (COG3588), FbaB (COG1830), GpmI (COG0696), ApgM (COG3635)
